FAD biosynthesis in Stakelama tenebrarum

Class: Cofactor biosynthesis. Proteins placed by automatic annotation (unreviewed entries).

Sub-pathway: FAD from FMN
Step 1 of 1: FAD synthase (EC 2.7.7.2); riboflavin kinase (EC 2.7.1.26). Genes: G5C33_00460 (A0A6G6Y1G5)
  FMN + ATP + H(+) = FAD + diphosphate [RHEA:17237]
  riboflavin + ATP = FMN + ADP + H(+) [RHEA:14357]
